L-valine biosynthesis in Chitinibacter bivalviorum

Class: Amino-acid biosynthesis. Proteins placed by automatic annotation (unreviewed entries).

Sub-pathway: L-valine from pyruvate
Step 1 of 4: acetolactate synthase (EC 2.2.1.6). Genes: ilvN (HQ393_16595, A0A7H9BM87), ilvB (HQ393_16600, A0A7H9BNC2)
  2 pyruvate + H(+) = (2S)-2-acetolactate + CO2 [RHEA:25249]
Step 2 of 4: ketol-acid reductoisomerase (NADP(+)) (EC 1.1.1.86); ketol-acid reductoisomerase [NAD(P)(+)] (EC 1.1.1.383). Genes: ilvC (HQ393_16590, A0A7H9BP24)
  (2R)-2,3-dihydroxy-3-methylbutanoate + NADP(+) = (2S)-2-acetolactate + NADPH + H(+) [RHEA:22068]
  (2R,3R)-2,3-dihydroxy-3-methylpentanoate + NADP(+) = (S)-2-ethyl-2-hydroxy-3-oxobutanoate + NADPH + H(+) [RHEA:13493]
Step 3 of 4: dihydroxy-acid dehydratase (EC 4.2.1.9). Genes: ilvD (HQ393_11040, A0A7H9BMX5)
  (2R)-2,3-dihydroxy-3-methylbutanoate = 3-methyl-2-oxobutanoate + H2O [RHEA:24809]
  (2R,3R)-2,3-dihydroxy-3-methylpentanoate = (S)-3-methyl-2-oxopentanoate + H2O [RHEA:27694]
Step 4 of 4: branched-chain-amino-acid transaminase (EC 2.6.1.42). Genes: ilvE (HQ393_09645, A0A7H9BKE4)
  L-leucine + 2-oxoglutarate = 4-methyl-2-oxopentanoate + L-glutamate [RHEA:18321]
  L-valine + 2-oxoglutarate = 3-methyl-2-oxobutanoate + L-glutamate [RHEA:24813]
  L-isoleucine + 2-oxoglutarate = (S)-3-methyl-2-oxopentanoate + L-glutamate [RHEA:24801]
